Organism: Xenopus tropicalis

Inferred computationally, by protein orthology, from the curated human pathway; names of forms and residue numbers follow that pathway's proteins.

Steps in order:

1. Butanoyl-CoA+FAD => Crotonoyl-CoA+FADH2
BT-CoA + H+ + FAD -> FADH2 + Crotonoyl-CoA
Takes place in: mitochondrial matrix
Catalysed by: ACADS tetramer, acyl-CoA dehydrogenase activity (EC 1.3.99.3)
Where:
  BT-CoA = butyryl-CoA(4-)
  ACADS tetramer = complex of 4 ACADS
Evidence (PubMed): 13295225, 3597357
Follows, from another pathway: 3-oxohexanoyl-CoA + CoA => butanoyl-CoA + acetyl-CoA
Followed by: step 2
Leads on, in another pathway, to: Reducing equivalents from beta-oxidation of fatty acids transfer to ETF

2. Crotonoyl-CoA+H2O => (S)-3-Hydroxybutanoyl-CoA
Crotonoyl-CoA + H2O -> 3HB-CoA
Takes place in: mitochondrial matrix
Catalysed by: ECHS1 hexamer, enoyl-CoA hydratase activity (active unit: ECHS1) (EC 4.2.1.17)
Where:
  3HB-CoA = (S)-3-hydroxybutanoyl-CoA(4-)
  ECHS1 hexamer = complex of 6 ECHS1
Evidence (PubMed): 13295248
Follows, from another pathway: glutaryl-CoA + FAD => crotonyl-CoA + FADH2 + CO2
Followed by: step 3

3. (S)-Hydroxybutanoyl-CoA+NAD => Acetoacetyl-CoA+NADH+H
3HB-CoA + NAD -> H+ + NADH + ACA-CoA
Takes place in: mitochondrial matrix
Catalysed by: HADH dimer, (3S)-3-hydroxyacyl-CoA dehydrogenase (NAD+) activity (EC 1.1.1.35)
Where:
  ACA-CoA = acetoacetyl-CoA(4-)
  HADH dimer = complex of 2 HADH
Evidence (PubMed): 8687463, 10231530
Leads on, in another pathway, to: NADH enters the respiratory chain at Complex I

Participating genes (3): acads, echs1, hadh

Pathway: Beta oxidation of butanoyl-CoA to acetyl-CoA
Reactome R-XTR-77352; GO: fatty acid beta-oxidation (GO:0006635)

Parent pathway: mitochondrial fatty acid beta-oxidation of saturated fatty acids